Gut microbiome atlas model msp_1851: Glycerolipid metabolism
Organism: unclassified Blautia (metagenomic species pangenome msp_1851)
14 reactions.
The model file names no subsystems; reactions are grouped by the subsystem or pathway that their identifiers have in BiGG, VMH, KEGG or MetaCyc, so a group may be only a fragment of its pathway.

- NADH + H+ + D-Glyceraldehyde => NAD + Glycerol in the cytosol. Glycerol:NAD+ oxidoreductase (EC 1.1.1.1, 1.1.1.2, 1.1.1.21, 1.1.1.72), no gene assigned.
- ATP + Glycerol => ADP + Glycerol-3-phosphate in the cytosol. ATP:glycerol 3-phosphotransferase (EC 2.7.1.30), no gene assigned.
- Glycerol-3-phosphate + Acyl-CoA => CoA + 1-Acyl-sn-glycerol 3-phosphate in the cytosol. acyl-CoA:sn-glycerol-3-phosphate 1-O-acyltransferase (EC 2.3.1.15), no gene assigned.
- 1-Acyl-sn-glycerol 3-phosphate + Acyl-CoA => CoA + 1,2-diacyl-sn-glycerol 3-phosphate in the cytosol. 1-acylglycerol-3-phosphate O-acyltransferase (EC 2.3.1.51), no gene assigned.
- NADPH + H+ + D-Glyceraldehyde => NADP + Glycerol in the cytosol. Glycerol:NADP+ oxidoreductase (EC 1.1.1.1, 1.1.1.2, 1.1.1.21, 1.1.1.72), no gene assigned.
- H2O + NAD + D-Glyceraldehyde => NADH + 2 H+ + Glycerate in the cytosol. D-Glyceraldehyde:NAD+ oxidoreductase (EC 1.2.1.3), no gene assigned.
- NADH + H+ + 3-Hydroxypropanal => NAD + 1,3-Propanediol in the cytosol. propane-1,3-diol:NAD+ 1-oxidoreductase (EC 1.1.1.202), no gene assigned.
- H2O + DGDG => Galactose + MGDG in the cytosol. Digalactosyl-diacylglycerol galactohydrolase (EC 3.2.1.22), no gene assigned.
- H2O + Glyceride => Carboxylic acid + H+ + Glycerol in the cytosol. Glycerol-ester acylhydrolase (EC 3.1.1.23, 3.1.1.79), no gene assigned.
- ATP + 1,2-Diacyl-sn-glycerol => ADP + 1,2-diacyl-sn-glycerol 3-phosphate in the cytosol. ATP:1,2-diacylglycerol 3-phosphotransferase (EC 2.7.1.107), no gene assigned.
- H2O + 1,2-Diacyl-sn-glycerol => Carboxylic acid + H+ + Glyceride in the cytosol. 1,2-Diacyl-sn-glycerol acylhydrolase (EC 3.1.1.3, 3.1.1.79), no gene assigned.
- UDP-glucose + 1,2-Diacyl-sn-glycerol <=> UDP + Glcbeta1->3acyl2Gro in the cytosol. UDPglucose:1,2-diacylglycerol 3-D-glucosyltransferase (EC 2.4.1.157), no gene assigned.
- UDP-glucose + Glcbeta1->3acyl2Gro <=> UDP + Diglucosyl-diacylglycerol in the cytosol. Diglucosyl diacylglycerol synthase (EC 2.4.1.-), no gene assigned.
- Phosphatidylglycerol + Diglucosyl-diacylglycerol <=> 1,2-Diacyl-sn-glycerol + Glycerophosphoglycoglycerolipid in the cytosol. Phosphatidylglycerol:membrane-derived-oligosaccharide-D-glucose (EC 2.7.8.20), no gene assigned.